EMBL GEMs Rhizobium arenae MIM27: Histidine metabolism
Organism: Rhizobium arenae MIM27
15 reactions and 18 genes.
The model file names no subsystems; reactions are grouped by the subsystem or pathway that their identifiers have in BiGG, VMH, KEGG or MetaCyc, so a group may be only a fragment of its pathway.

- ATP + Alpha-D-Ribose 5-phosphate <=> AMP + H+ + 5-Phospho-alpha-D-ribose 1-diphosphate in the cytosol. Phosphoribosylpyrophosphate synthetase (EC 2.7.6.1), encoded by WP_075289735.1.
- ATP + 5-Phospho-alpha-D-ribose 1-diphosphate => Diphosphate + 1-(5-Phosphoribosyl)-ATP in the cytosol. ATP phosphoribosyltransferase (EC 2.4.2.17), encoded by WP_083637395.1.
- H2O + 1-(5-Phosphoribosyl)-ATP => H+ + Diphosphate + 1-(5-Phosphoribosyl)-AMP in the cytosol. Phosphoribosyl-ATP pyrophosphatase (EC 3.6.1.31), encoded by WP_075291924.1.
- H2O + 1-(5-Phosphoribosyl)-AMP => 1-(5-Phosphoribosyl)-5-[(5-phosphoribosylamino)methylideneamino]imidazole-4-carboxamide in the cytosol. Phosphoribosyl-AMP cyclohydrolase (EC 3.5.4.19), encoded by WP_075288779.1 or WP_075291924.1.
- 1-(5-Phosphoribosyl)-5-[(5-phosphoribosylamino)methylideneamino]imidazole-4-carboxamide <=> 5-[(5-phospho-1-deoxyribulos-1-ylamino)methylideneamino]-1-(5-phosphoribosyl)imidazole-4-carboxamide in the cytosol. 1-(5-phosphoribosyl)-5-[(5-phosphoribosylamino)methylideneamino)imidazole-4-carboxamide isomerase (EC 5.3.1.16), encoded by WP_075291926.1.
- L-Glutamine + 5-[(5-phospho-1-deoxyribulos-1-ylamino)methylideneamino]-1-(5-phosphoribosyl)imidazole-4-carboxamide => 5-Amino-1-(5-Phospho-D-ribosyl)imidazole-4-carboxamide + D-erythro-1-(Imidazol-4-yl)glycerol 3-phosphate + L-Glutamate + H+ in the cytosol. Imidazole-glycerol-3-phosphate synthase (EC 4.1.3.-), encoded by WP_075291925.1 and WP_075291927.1.
- D-erythro-1-(Imidazol-4-yl)glycerol 3-phosphate => H2O + 3-(Imidazol-4-yl)-2-oxopropyl phosphate in the cytosol. Imidazoleglycerol-phosphate dehydratase (EC 4.2.1.19), encoded by WP_075291929.1.
- L-Glutamate + 3-(Imidazol-4-yl)-2-oxopropyl phosphate => 2-Oxoglutarate + L-Histidinol phosphate in the cytosol. Histidinol-phosphate transaminase (EC 2.6.1.9), encoded by WP_075290262.1.
- H2O + L-Histidinol phosphate => L-Histidinol + Phosphate in the cytosol. Histidinol-phosphatase (EC 3.1.3.15), encoded by WP_075291929.1.
- H2O + L-Histidinol + 2 Nicotinamide adenine dinucleotide => 3 H+ + L-Histidine + 2 Nicotinamide adenine dinucleotide - reduced in the cytosol. Histidinol dehydrogenase (EC 1.1.1.23), encoded by WP_075292403.1.
- L-Histidine => Ammonium + Urocanate in the cytosol. Histidase r (EC 4.3.1.3), encoded by WP_075291402.1 or WP_075291404.1 or WP_075292155.1.
- H2O + Urocanate => 4-Imidazolone-5-propanoate in the cytosol. Urocanase (EC 4.2.1.49), encoded by WP_075291400.1 or WP_075292160.1.
- H2O + 4-Imidazolone-5-propanoate => H+ + N-Formimidoyl-L-glutamate in the cytosol. Imidazolonepropionase (EC 3.5.2.7), encoded by WP_075291403.1.
- 2 H+ + H2O + N-Formimidoyl-L-glutamate => Ammonia + N-Formyl-L-glutamate in the cytosol. FORGLUIH (EC 3.5.3.13), encoded by WP_075291408.1.
- H2O + N-Formyl-L-glutamate => Formate + L-Glutamate + 2 H+ in the cytosol. N-Formyl-L-glutamate amidohydrolase (EC 3.5.1.68), encoded by WP_075291401.1.

Genes: WP_083637395.1, WP_075291408.1, WP_075291402.1, WP_075291404.1, WP_075292155.1, WP_075292403.1, WP_075291929.1, WP_075290262.1, WP_075291925.1, WP_075291927.1, WP_075291403.1, WP_075291401.1, WP_075288779.1, WP_075291924.1, WP_075291926.1, WP_075289735.1, WP_075291400.1, WP_075292160.1